Clusters of the STRING functional association network
Organism: Zea mays

Mixed, incl. PH domain associated with Beige/BEACH, and Transcription factor FAMA/SPEECHLESS/MUTE: GLK53, LOC100193855, A0A1D6H8P9, A0A1D6L3U9, bHLH82
AT-rich interactive domain-containing protein 4, and Early endosome to late endosome transport: A0A1D6EQU5, A0A1D6GPN0, A0A1D6MSC9, A0A1D6MSD1, B4F8W0_MAIZE
Mixed, incl. Wound-induced protein WI12, and Uncharacterised conserved protein UCP031279: A0A1D6G914, A0A1D6JZR2, A0A1D6KCU8, A0A1D6L335, K7TV12_MAIZE
Inorganic H+ pyrophosphatase, and Potassium channel KAT/AKT: A0A1D6EQJ2, A0A1D6F445, A0A1D6FI90, A0A1D6FPS5, A0A1D6G6B9, Vpp1, A0A1D6IF43, A0A1D6IFQ4, A0A1D6IMY7, A0A1D6IT85, A0A1D6MV05, A0A1D6MVG5, B4FAT9_MAIZE, B6SPB5_MAIZE, B8A390_MAIZE, C0PDM0_MAIZE, K7VRI2_MAIZE
Inorganic H+ pyrophosphatase, and Potassium channel KAT/AKT: A0A1D6FPS5, Vpp1, A0A1D6IF43, A0A1D6IMY7, A0A1D6IT85, A0A1D6MVG5, B4FAT9_MAIZE, B6SPB5_MAIZE, B8A390_MAIZE, K7VRI2_MAIZE
Inorganic H+ pyrophosphatase, and Potassium channel KAT/AKT: A0A1D6FPS5, Vpp1, A0A1D6IMY7, B4FAT9_MAIZE, B8A390_MAIZE
Mixed, incl. Phosphoenolpyruvate carboxylase, Lys active site, and CND41-like: LOC100501766, A0A1D6I1V4, A0A1D6I6C2, A0A1D6J3B2, A0A1D6KEJ0, A0A1D6KJR7, A0A1D6KU01, A0A1D6MLR2, LOC103650492, A0A1D6NDM9, LOC100501808, B6TXH7_MAIZE, C0P7K5_MAIZE, C0PGI3_MAIZE
Inorganic H+ pyrophosphatase: A0A1D6EQJ2, A0A1D6F445, A0A1D6G6B9, A0A1D6IFQ4, A0A1D6MV05
Phosphoenolpyruvate carboxylase, Lys active site, and CND41-like: A0A1D6I1V4, A0A1D6J3B2, A0A1D6MLR2, LOC100501808, B6TXH7_MAIZE, C0PGI3_MAIZE
Mixed, incl. LIM domain, and Sulfation: LOC100285581, LIM9, A0A1D6EKS8, LOC100276959, A0A1D6H077, A0A1D6HEG9, LOC103632002, LOC100284865, A0A1D6IXR4, A0A1D6KQK0, LOC103629948, LOC103630172, A0A1D6N1I0, B4F8B6_MAIZE, B4FEH6_MAIZE, LIM4, B4FQ75_MAIZE, B4FSB6_MAIZE, B4FU07_MAIZE, Pco121752, B6SIS3_MAIZE, LIM6, B6TRN9_MAIZE, C0PGJ6_MAIZE, C4J217_MAIZE, K7URF3_MAIZE, K7V866_MAIZE
Mixed, incl. GPI-anchored protein At5g19230-like, and LIM domain: LOC100285581, LIM9, A0A1D6EKS8, A0A1D6H077, LOC100284865, A0A1D6KQK0, B4F8B6_MAIZE, B4FEH6_MAIZE, B4FU07_MAIZE, LIM6, K7URF3_MAIZE
GPI-anchored protein At5g19230-like, and LIM domain: LOC100285581, LIM9, A0A1D6H077, LIM6, K7URF3_MAIZE
Mixed, incl. D-ribulokinase activity, and Solute:sodium symporter activity: A0A1D6EKS8, LOC100284865, A0A1D6KQK0, B4F8B6_MAIZE, B4FEH6_MAIZE
Mixed, incl. Sulfation, and Glycosyltransferase family 17: A0A1D6HEG9, LOC103632002, A0A1D6IXR4, LOC103629948, LOC103630172, A0A1D6N1I0, LIM4, B4FQ75_MAIZE, B4FSB6_MAIZE, B6TRN9_MAIZE, C0PGJ6_MAIZE, C4J217_MAIZE, K7V866_MAIZE
Sulfation, and Glycosyltransferase family 17: A0A1D6HEG9, LOC103629948, A0A1D6N1I0, B6TRN9_MAIZE, C0PGJ6_MAIZE
Sulfotransferase domain, and Pentatricopeptide repeat-containing protein DG1/EMB2279-like: A0A1D6IXR4, LOC103630172, B4FQ75_MAIZE, B4FSB6_MAIZE, K7V866_MAIZE
Mixed, incl. Regulation of amine transport, and Protein of unknown function DUF599: LOC103649694, LOC103633744, LOC100282848, A0A1D6ELD4, Sfp7, A0A1D6EVI0, LOC100272817, A0A1D6G5V7, A0A1D6H2A6, A0A1D6H361, A0A1D6HMS5, A0A1D6HRX6, LOC103633112, LOC103633243, A0A1D6J0E5, A0A1D6JCX4, LOC100501075, A0A1D6K8G3, A0A1D6KJ97, A0A1D6KL35, A0A1D6KR40, A0A1D6L6M6, LOC103629111, A0A1D6LH20, A0A1D6LQ33, A0A1D6LQI3, A0A1D6MTI3, A0A1D6NX43, A0A1D6PIB3, LOC111591353, AY105589, B4FNY5_MAIZE, B4FRP0_MAIZE, AY107414, B4FUJ9_MAIZE, B4FYX3_MAIZE, B4G0E8_MAIZE, B6SLA1_MAIZE, B6T9I8_MAIZE, B6TY22_MAIZE, B6U272_MAIZE, B6UBB1_MAIZE, C0P3V4_MAIZE, C0PAE0_MAIZE, K7TZF1_MAIZE, K7U964_MAIZE, K7UBM2_MAIZE, K7UWQ5_MAIZE, K7V6J5_MAIZE, K7VJR7_MAIZE, K7VMA7_MAIZE, K7VUU6_MAIZE
Mixed, incl. Regulation of amine transport, and Thiolase, conserved site: LOC103633744, LOC100282848, LOC100272817, A0A1D6G5V7, A0A1D6H2A6, A0A1D6H361, A0A1D6HRX6, LOC100501075, A0A1D6KL35, A0A1D6L6M6, LOC103629111, A0A1D6LH20, A0A1D6LQ33, A0A1D6LQI3, A0A1D6NX43, A0A1D6PIB3, LOC111591353, AY105589, B4FNY5_MAIZE, B4FUJ9_MAIZE, B6SLA1_MAIZE, B6TY22_MAIZE, B6U272_MAIZE, B6UBB1_MAIZE, C0P3V4_MAIZE, K7TZF1_MAIZE, K7UWQ5_MAIZE, K7V6J5_MAIZE, K7VJR7_MAIZE, K7VMA7_MAIZE
Regulation of amine transport, and LOG2-like, modified RING finger, C3HC5-type: LOC103633744, LOC100282848, A0A1D6H2A6, A0A1D6H361, A0A1D6LQI3, LOC111591353, AY105589, B4FNY5_MAIZE, B6TY22_MAIZE, K7TZF1_MAIZE, K7V6J5_MAIZE, K7VJR7_MAIZE
Regulation of amine transport, and Proton-coupled neutral amino acid transporters: LOC100282848, LOC111591353, AY105589, K7TZF1_MAIZE, K7V6J5_MAIZE
Mixed, incl. Thiolase, conserved site, and Putative nucleotide-diphospho-sugar transferase At1g28695/At4g15970-like: LOC100272817, A0A1D6G5V7, LOC100501075, A0A1D6KL35, A0A1D6L6M6, LOC103629111, A0A1D6LH20, A0A1D6LQ33, A0A1D6PIB3, B4FUJ9_MAIZE, B6SLA1_MAIZE, B6U272_MAIZE, K7UWQ5_MAIZE, K7VMA7_MAIZE
Mixed, incl. CRIB domain-containing protein RIC2/4, and Putative nucleotide-diphospho-sugar transferase At1g28695/At4g15970-like: LOC100272817, A0A1D6G5V7, LOC100501075, B4FUJ9_MAIZE, B6SLA1_MAIZE, K7UWQ5_MAIZE, K7VMA7_MAIZE
Thiolase, conserved site, and Cupin 1: A0A1D6KL35, A0A1D6L6M6, A0A1D6LQ33, A0A1D6PIB3, B6U272_MAIZE
Mixed, incl. DEAD/DEAH box helicase, and Group II intron splicing: A0A1D6I6C2, A0A1D6KEJ0, A0A1D6KJR7, LOC103650492, A0A1D6NDM9, C0P7K5_MAIZE
Mixed, incl. Protein of unknown function DUF599, and Cellular response to sulfur starvation: A0A1D6ELD4, Sfp7, A0A1D6EVI0, A0A1D6HMS5, LOC103633112, LOC103633243, A0A1D6J0E5, A0A1D6JCX4, A0A1D6K8G3, A0A1D6KJ97, A0A1D6MTI3, B4FRP0_MAIZE, AY107414, B4FYX3_MAIZE, B4G0E8_MAIZE, B6T9I8_MAIZE, C0PAE0_MAIZE, K7U964_MAIZE, K7UBM2_MAIZE, K7VUU6_MAIZE
Mixed, incl. Cellular response to sulfur starvation, and SLC26A/SulP transporter: A0A1D6ELD4, Sfp7, A0A1D6EVI0, A0A1D6HMS5, LOC103633112, A0A1D6JCX4, A0A1D6K8G3, A0A1D6MTI3, B4FRP0_MAIZE, B4FYX3_MAIZE, B4G0E8_MAIZE
Cellular response to sulfur starvation, and SLC26A/SulP transporter: A0A1D6ELD4, Sfp7, A0A1D6HMS5, B4FRP0_MAIZE, B4FYX3_MAIZE, B4G0E8_MAIZE
Protein of unknown function DUF599, and Glutamine transport: A0A1D6KJ97, AY107414, B6T9I8_MAIZE, K7U964_MAIZE, K7UBM2_MAIZE
Mixed, incl. Glutaredoxin, and Fluoride transmembrane transport: A0A1D6E5M5, A0A1D6EDB3, A0A1D6EI42, A0A1D6ET45, A0A1D6EXG2, A0A1D6F9H0, A0A1D6G8M2, A0A1D6GGK0, A0A1D6GKQ3, A0A1D6GLD9, A0A1D6GTY6, A0A1D6HSL5, A0A1D6JFA3, LOC100275482, A0A1D6JQ44, A0A1D6KWX5, A0A1D6LS96, LOC103629932, IDP833, A0A1D6M170, LOC103630274, A0A1D6M358, A0A1D6MEW4, A0A1D6MYM0, A0A1D6NEB8, A0A1D6NF37, LOC109942441, A0A1D6Q5I8, A0A1D6QEA6, A0A1D6QTU2, B4F8K6_MAIZE, Umc1474, B4FIW4_MAIZE, B4FNW9_MAIZE, B4FZH4_MAIZE, B4G219_MAIZE, B6SKI7_MAIZE, Umc1375, TIDP3765, C4J1U6_MAIZE, C4J4C3_MAIZE, K7UCP1_MAIZE, K7UF67_MAIZE, K7UG22_MAIZE, K7UJL3_MAIZE, K7UMD7_MAIZE, K7V487_MAIZE
Mixed, incl. Glutaredoxin, and Fluoride transmembrane transport: A0A1D6E5M5, A0A1D6F9H0, A0A1D6G8M2, A0A1D6GGK0, A0A1D6GLD9, A0A1D6GTY6, A0A1D6HSL5, A0A1D6JFA3, LOC100275482, A0A1D6KWX5, LOC103629932, IDP833, A0A1D6M170, LOC103630274, A0A1D6MEW4, A0A1D6MYM0, A0A1D6NEB8, LOC109942441, A0A1D6QEA6, A0A1D6QTU2, B4F8K6_MAIZE, Umc1474, B4FIW4_MAIZE, B4FNW9_MAIZE, B4FZH4_MAIZE, B4G219_MAIZE, B6SKI7_MAIZE, Umc1375, TIDP3765, C4J1U6_MAIZE, C4J4C3_MAIZE, K7UCP1_MAIZE, K7UF67_MAIZE, K7UG22_MAIZE, K7UJL3_MAIZE, K7UMD7_MAIZE, K7V487_MAIZE
Mixed, incl. Fluoride transmembrane transport, and START domain: A0A1D6E5M5, A0A1D6G8M2, A0A1D6GGK0, A0A1D6GTY6, A0A1D6M170, A0A1D6MYM0, A0A1D6NEB8, LOC109942441, A0A1D6QTU2, B4F8K6_MAIZE, Umc1474, B4FNW9_MAIZE, B4FZH4_MAIZE, B4G219_MAIZE, B6SKI7_MAIZE, Umc1375, C4J1U6_MAIZE, C4J4C3_MAIZE, K7UG22_MAIZE, K7UJL3_MAIZE
Mixed, incl. Fluoride transmembrane transport, and START domain: A0A1D6GGK0, A0A1D6MYM0, LOC109942441, B4F8K6_MAIZE, Umc1474, B4FNW9_MAIZE, B4FZH4_MAIZE, B4G219_MAIZE, B6SKI7_MAIZE, Umc1375, C4J1U6_MAIZE, C4J4C3_MAIZE, K7UJL3_MAIZE
Fluoride transmembrane transport, and DHHC palmitoyltransferase: A0A1D6GGK0, Umc1474, B4FNW9_MAIZE, B4FZH4_MAIZE, B6SKI7_MAIZE, Umc1375
Beta-glucuronidase activity, and Synthesis of PC: A0A1D6G8M2, A0A1D6GTY6, A0A1D6NEB8, A0A1D6QTU2, K7UG22_MAIZE
Glutaredoxin: A0A1D6F9H0, A0A1D6GLD9, A0A1D6HSL5, A0A1D6KWX5, LOC103629932, IDP833, LOC103630274, A0A1D6MEW4, A0A1D6QEA6, K7UCP1_MAIZE, K7UF67_MAIZE, K7UMD7_MAIZE, K7V487_MAIZE
Glutaredoxin: A0A1D6GLD9, A0A1D6KWX5, LOC103629932, K7UCP1_MAIZE, K7UF67_MAIZE
Glutathione oxidoreductase activity: A0A1D6F9H0, A0A1D6HSL5, LOC103630274, K7UMD7_MAIZE, K7V487_MAIZE
Tyrosine-protein kinase, catalytic domain, and Tissue homeostasis: A0A1D6EDB3, A0A1D6JQ44, A0A1D6LS96, A0A1D6M358, A0A1D6NF37, A0A1D6Q5I8
Mixed, incl. Protein ENHANCED DISEASE RESISTANCE 2, C-terminal, and Senescence regulator: Pco068552(543), LOC103646163, A0A1D6EX08, A0A1D6FIR3, A0A1D6G1B0, A0A1D6GGP8, A0A1D6GK73, A0A1D6GK75, A0A1D6GNF5, A0A1D6GNT0, A0A1D6H6Q6, A0A1D6HDN0, LOC100382025, LOC100278252, A0A1D6IJH0, A0A1D6IXN5, A0A1D6JSS8, LOC100277755, A0A1D6K613, A0A1D6K997, A0A1D6KEA6, A0A1D6KNR3, A0A1D6KTW4, A0A1D6L0Y7, LOC100275577, A0A1D6L7P0, A0A1D6LNJ8, A0A1D6LTR4, A0A1D6LUQ3, A0A1D6MCI3, A0A1D6MJW9, A0A1D6MS50, A0A1D6MWR8, A0A1D6NG35, A0A1D6P6G7, A0A1D6P8U7, A0A1D6PHI3, A0A1D6QG28, A0A1D6QNJ0, Cl22533_2(612), Cl22071_1, Pco085521, B4FY71_MAIZE, B4FYB7_MAIZE, B4G0D8_MAIZE, B6SPT9_MAIZE, Pco128617, C0P6Q3_MAIZE, C0P707_MAIZE, Pco127498b, Cl21519_1, C4J8Y6_MAIZE, C4JA92_MAIZE, C4JC33_MAIZE, K7TM29_MAIZE, K7U209_MAIZE, K7V9H3_MAIZE, Cl31807_1, K7VQ06_MAIZE, K7WAP3_MAIZE
Mostly uncharacterized, incl. Protein ENHANCED DISEASE RESISTANCE 2, C-terminal, and TPX2: Pco068552(543), LOC103646163, A0A1D6EX08, A0A1D6G1B0, A0A1D6GGP8, A0A1D6GNF5, A0A1D6GNT0, A0A1D6HDN0, LOC100382025, LOC100278252, A0A1D6IXN5, A0A1D6JSS8, LOC100277755, A0A1D6K613, A0A1D6K997, A0A1D6KEA6, A0A1D6KNR3, A0A1D6KTW4, A0A1D6L0Y7, LOC100275577, A0A1D6L7P0, A0A1D6LNJ8, A0A1D6LTR4, A0A1D6LUQ3, A0A1D6MCI3, A0A1D6MS50, A0A1D6MWR8, A0A1D6NG35, A0A1D6P6G7, A0A1D6PHI3, A0A1D6QG28, A0A1D6QNJ0, Cl22533_2(612), Cl22071_1, Pco085521, B4FY71_MAIZE, B4FYB7_MAIZE, B4G0D8_MAIZE, B6SPT9_MAIZE, Pco128617, C0P6Q3_MAIZE, C0P707_MAIZE, Pco127498b, Cl21519_1, C4J8Y6_MAIZE, C4JA92_MAIZE, C4JC33_MAIZE, K7TM29_MAIZE, K7U209_MAIZE, K7V9H3_MAIZE, Cl31807_1, K7VQ06_MAIZE, K7WAP3_MAIZE
